D-Alanine metabolism in unclassified Dialister (metagenomic species pangenome msp_1375)
Subsystem of Gut microbiome atlas model msp_1375, a genome-scale metabolic model of unclassified Dialister (metagenomic species pangenome msp_1375). It holds 3 reactions.
The model file names no subsystems; reactions are grouped by the subsystem or pathway that their identifiers have in BiGG, VMH, KEGG or MetaCyc, so a group may be only a fragment of its pathway.

1. L-Alanine racemase, EC 5.1.1.1
   L-Alanine <=> D-Alanine  (cytosol)

2. D-Alanine:2-oxoglutarate aminotransferase, EC 2.6.1.21
   2-Oxoglutarate + D-Alanine <=> Pyruvate + D-Glutamate  (cytosol)

3. D-AlanineD-Alanine ligase (ADP-forming), EC 6.3.2.4
   ATP + 2 D-Alanine => ADP + Phosphate + H+ + Ala-Ala  (cytosol)